Polypeptide chain elongation in Fusarium pseudoanthophilum

Class: Protein biosynthesis. Proteins placed by automatic annotation (unreviewed entries).

Member. Genes: FPANT_7491 (A0A6M4BCN7)
  ATP + H2O = ADP + phosphate + H(+) [RHEA:13065]
Other members. Genes: MEF1 (FPANT_2506, A0A8H5PPW4)
